SLC3A2/4F2hc Large neutral amino acids transporter small subunit 2

Organism: Drosophila melanogaster

Transport:
Large Neutral Amino Acids: Cytosol => Extracellular Space; transporter in Cell Membrane

Subunits:
CG1607, isoform A (Dmel\CG1607, UniProt Q9V9Y0)
Maltase A1 (Mal-A1, UniProt Q9V4T6), EC 3.2.1.20